EMBL GEMs Limnohabitans planktonicus II D5: Reactions with no subsystem
Organism: Limnohabitans planktonicus II D5
14 reactions and 12 genes.

- NAD+ + 1-Propanol <-> H+ + NADH + Propanal in the cytosol. Alcohol dehydrogenase (propanol) (EC 1.1.1.202), encoded by WP_053176184.1.
- Arsenate + Reduced thioredoxin -> Arsenite + H2O + Oxidized thioredoxin in the cytosol. Arsenate reductase (thioredoxin) (EC 1.20.4.4), encoded by WP_053171816.1.
- O-Acetyl-L-serine + Thiosulfate -> Acetate + S-Sulfo-L-cysteine in the cytosol. CYSS2 (EC 2.5.1.47), encoded by WP_053171630.1.
- (S)-3-Hydroxydodecanoyl-CoA <-> H2O + Trans Dodec 2 enoyl CoA in the cytosol. 3 hydroxyacyl CoA dehydratase  3 hydroxydodecanoyl CoA, encoded by WP_053169098.1.
- Glutaredoxin (oxidized) + 2 Reduced glutathione -> Glutaredoxin (reduced) + Oxidized glutathione in the cytosol. Glutaredoxin reductase (EC 1.8.4.2), encoded by WP_053170110.1 or WP_053171200.1 or WP_053171770.1.
- Oxidized glutathione + 2 H2O <-> 2 Reduced glutathione + Hydrogen peroxide in the extracellular space. Glutathione peroxidase, encoded by WP_053172874.1.
- Acetoacetyl-CoA + H+ + NADH <-> NAD+ + S 3 Hydroxybutyryl CoA in the cytosol. 3 hydroxyacyl CoA dehydrogenase  acetoacetyl CoA, encoded by WP_053169016.1.
- S 3 Hydroxybutyryl CoA <-> Crotonoyl-CoA + H2O in the cytosol. 3 hydroxyacyl CoA dehydratase  3 hydroxybutanoyl CoA, encoded by WP_053169098.1.
- 4-Hydroxy-2-oxopentanoate -> Acetaldehyde + Pyruvate in the cytosol. HOPNTAL3 (EC 4.1.3.39), no gene assigned.
- Acetaldehyde + H2O + Ferredoxin (oxidized form 4:2) -> Acetate + 3 H+ + Ferredoxin (reduced form 4:2) in the cytosol. Acetaldehyde:ferredoxin oxidoreductase, encoded by WP_053174101.1.
- 3-Oxohexanoyl-CoA + CoA -> Acetyl-CoA + Butanoyl-CoA in the cytosol. 3-ketoacyl-CoA thiolase (EC 2.3.1.9), encoded by WP_053173541.1.
- Acetoacetyl-CoA + Acetyl-CoA + H2O -> CoA + H+ + Hydroxymethylglutaryl CoA in the cytosol. Hydroxymethylglutaryl CoA synthase (ir) (EC 2.3.3.10), no gene assigned.
- 3-Phospho-D-glycerate <-> D-Glycerate 2-phosphate in the cytosol. Phosphoglycerate mutase (EC 5.4.2.12), encoded by WP_053171818.1.
- 0.000215957 10-Formyltetrahydrofolate + 0.497466 L-Alanine + 0.000215957 S-Adenosyl-L-methionine + 0.286451 L-Arginine + 0.233442 L-Asparagine + 0.233442 L-Aspartate + 52.4155 ATP + 0.00504062 Calcium + 0.00504062 Chloride + 0.000557809 CoA + 9.68419e-05 Co2+ + 0.129292 CTP + 0.000686609 Cu2+ + 0.0886878 L-Cysteine + 0.0253397 DATP + 0.0261638 DCTP + 0.0261638 DGTP + 0.0253397 DTTP + 0.000215957 FAD + 0.00650293 Fe2+ + 0.00756142 Fe3+ + 0.254849 L-Glutamine + 0.254849 L-Glutamate + 0.59329 Glycine + 0.208303 GTP + 47.0666 H2O + 0.0917461 L-Histidine + 0.281354 L-Isoleucine + 0.189029 Potassium + 0.436303 L-Leucine + 0.332324 L-Lysine + 0.148832 L-Methionine + 0.00840103 Magnesium + 0.000215957 5,10-Methylenetetrahydrofolate + 0.000669178 Mn2+ + 9.68419e-05 Menaquinol 8 + 0.00177318 NAD+ + 0.000432883 NADP+ + 0.179414 L-Phenylalanine + 0.214074 L-Proline + 0.000215957 Pyridoxal 5'-phosphate + 0.000215957 Riboflavin + 0.208977 L-Serine + 0.004201 Sulfate + 0.000215957 5,6,7,8-Tetrahydrofolate + 0.000215957 Thiamine diphosphate + 0.245675 L-Threonine + 0.0550478 L-Tryptophan + 0.133541 L-Tyrosine + 0.0968419 Undecaprenyl-diphospho-N-acetylmuramoyl-(N-acetylglucosamine)-L-ala-D-glu-meso-2,6-diaminopimeloyl-D-ala-D-ala + 0.139553 UTP + 0.409798 L-Valine + 0.000330231 Zinc -> 52.2462 ADP + 52.2462 H+ + 52.242 Phosphate + 0.749462 Diphosphate in the cytosol. Biomass reaction, no gene assigned.